Organism: Clostridium taeniosporum. Proteins placed by automatic annotation (unreviewed entries).

Sub-pathway: ppGpp from GTP
Step 1 of 2: GTP diphosphokinase (EC 2.7.6.5). Genes: BGI42_04770 (A0A1D7XIA9)
  GTP + ATP = guanosine 3'-diphosphate 5'-triphosphate + AMP [RHEA:22088]

Not placed at a step:
Other members. Genes: BGI42_06625 (A0A1D7XJB8), BGI42_07230 (A0A1D7XJM5), BGI42_12495 (A0A1D7XMD1), BGI42_08550 (A0A1D7XNL6)

Pathway: ppGpp biosynthesis (purine metabolism) in Clostridium taeniosporum.
